Organism: Marinobacter vulgaris. Proteins placed by automatic annotation (unreviewed entries).

Sub-pathway: phosphatidylethanolamine from CDP-diacylglycerol
Step 2 of 2: phosphatidylserine decarboxylase (EC 4.1.1.65). Genes: psd (DIT71_14695, A0A2V3ZGN3)
  a 1,2-diacyl-sn-glycero-3-phospho-L-serine + H(+) = a 1,2-diacyl-sn-glycero-3-phosphoethanolamine + CO2 [RHEA:20828]

Pathway: phosphatidylethanolamine biosynthesis (phospholipid metabolism) in Marinobacter vulgaris.
